Organism: Agromyces kandeliae. Proteins placed by automatic annotation (unreviewed entries).

Sub-pathway: chorismate from D-erythrose 4-phosphate and phosphoenolpyruvate
Step 1 of 7: 3-deoxy-7-phosphoheptulonate synthase (EC 2.5.1.54). Genes: GJR97_01505 (A0A6L5QXG3)
  D-erythrose 4-phosphate + phosphoenolpyruvate + H2O = 7-phospho-2-dehydro-3-deoxy-D-arabino-heptonate + phosphate [RHEA:14717]
Step 2 of 7: 3-dehydroquinate synthase (EC 4.2.3.4). Genes: aroB (GJR97_14760, A0A6L5R630)
  7-phospho-2-dehydro-3-deoxy-D-arabino-heptonate = 3-dehydroquinate + phosphate [RHEA:21968]
Step 3 of 7: 3-dehydroquinate dehydratase (EC 4.2.1.10). Genes: aroQ (GJR97_14755, A0A6L5R4P1)
  3-dehydroquinate = 3-dehydroshikimate + H2O [RHEA:21096]
Step 5 of 7: shikimate kinase (EC 2.7.1.71). Genes: aroK (GJR97_14765, A0A6L5R509)
  shikimate + ATP = 3-phosphoshikimate + ADP + H(+) [RHEA:13121]
Step 6 of 7: 3-phosphoshikimate 1-carboxyvinyltransferase (EC 2.5.1.19). Genes: aroA (GJR97_03830, A0A6L5QYL3)
  3-phosphoshikimate + phosphoenolpyruvate = 5-O-(1-carboxyvinyl)-3-phosphoshikimate + phosphate [RHEA:21256]
Step 7 of 7: chorismate synthase (EC 4.2.3.5). Genes: aroC (GJR97_14770, A0A6L5R4I2)
  5-O-(1-carboxyvinyl)-3-phosphoshikimate = chorismate + phosphate [RHEA:21020]

Pathway: chorismate biosynthesis (metabolic intermediate biosynthesis) in Agromyces kandeliae.
